Histidine metabolism - Microbacterium horticulturae
KEGG pathway mhot00340
Organism: Microbacterium horticulturae (Prokaryotes > Bacteria > Actinomycetota > Microbacterium)
Genes are placed on KEGG's reference pathway by orthology. The organism may not use every step.
Only part of this genome's gene assignments is listed here.
Class: Metabolism > Amino acid metabolism

## Histidine biosynthesis, PRPP => histidine (module M00026, complete in this genome)
Step 1: 5-Phospho-alpha-D-ribose 1-diphosphate <=> 1-(5-Phospho-D-ribosyl)-ATP. 1-(5-Phospho-D-ribosyl)-ATP + Diphosphate <=> ATP + 5-Phospho-alpha-D-ribose 1-diphosphate (R01071, EC 2.4.2.17). Catalysed by ATP phosphoribosyltransferase: hisG (PU630_08320).
Step 2: 1-(5-Phospho-D-ribosyl)-ATP => Phosphoribosyl-AMP. Reaction R04035.
Step 3: Phosphoribosyl-AMP => 5-(5-Phospho-D-ribosylaminoformimino)-1-(5-phosphoribosyl)-imidazole-4-carboxamide. Phosphoribosyl-AMP + H2O <=> 5-(5-Phospho-D-ribosylaminoformimino)-1-(5-phosphoribosyl)-imidazole-4-carboxamide (R04037, EC 3.5.4.19). Catalysed by phosphoribosyl-AMP cyclohydrolase: hisI (PU630_08330).
Step 4: 5-(5-Phospho-D-ribosylaminoformimino)-1-(5-phosphoribosyl)-imidazole-4-carboxamide <=> N-(5'-Phospho-D-1'-ribulosylformimino)-5-amino-1-(5''-phospho-D-ribosyl)-4-imidazolecarboxamide (R04640, EC 5.3.1.16). Catalysed by phosphoribosyl isomerase A: priA (PU630_10590).
Step 5: N-(5'-Phospho-D-1'-ribulosylformimino)-5-amino-1-(5''-phospho-D-ribosyl)-4-imidazolecarboxamide => D-erythro-1-(Imidazol-4-yl)glycerol 3-phosphate. N-(5'-Phospho-D-1'-ribulosylformimino)-5-amino-1-(5''-phospho-D-ribosyl)-4-imidazolecarboxamide + L-Glutamine <=> D-erythro-1-(Imidazol-4-yl)glycerol 3-phosphate + 1-(5'-Phosphoribosyl)-5-amino-4-imidazolecarboxamide + L-Glutamate (R04558, EC 4.3.2.10). Catalysed by imidazole glycerol-phosphate synthase subunit HisF: hisF (PU630_08325); imidazole glycerol-phosphate synthase subunit HisH: hisH (PU630_10595).
Step 6: D-erythro-1-(Imidazol-4-yl)glycerol 3-phosphate => 3-(Imidazol-4-yl)-2-oxopropyl phosphate. D-erythro-1-(Imidazol-4-yl)glycerol 3-phosphate <=> 3-(Imidazol-4-yl)-2-oxopropyl phosphate + H2O (R03457, EC 4.2.1.19). Catalysed by imidazoleglycerol-phosphate dehydratase: hisB (PU630_10600).
Step 7: 3-(Imidazol-4-yl)-2-oxopropyl phosphate <=> L-Histidinol phosphate. Reaction R03243.
Step 8: L-Histidinol phosphate => L-Histidinol. Reaction R03013.
Step 9: L-Histidinol => L-Histidinal. L-Histidinol + NAD+ <=> L-Histidinal + NADH + H+ (R03012, EC 1.1.1.23). Catalysed by histidinol dehydrogenase: hisD (PU630_06375).
Step 10: L-Histidinal => L-Histidine. L-Histidinal + H2O + NAD+ <=> L-Histidine + NADH + H+ (R01163, EC 1.1.1.23). Catalysed by histidinol dehydrogenase: hisD.

## Further reactions
* L-Histidine => Urocanate. L-Histidine <=> Urocanate + Ammonia (R01168, EC 4.3.1.3). Catalysed by histidine ammonia-lyase: hutH (PU630_05165).
* 4-Imidazolone-5-propanoate => N-Formimino-L-glutamate. 4-Imidazolone-5-propanoate + H2O <=> N-Formimino-L-glutamate (R02288, EC 3.5.2.7). Catalysed by imidazolonepropionase: hutI (PU630_05185).

## Modules complete in this genome
* Histidine biosynthesis, PRPP => histidine (M00026)
